Organism: Acer truncatum
Source: MapMan bin assignment (PLAZA 5.0)

Component MAG2 (3):
Atru.chr9.2283, Atru.chr3.2943_Atru.chr3.2944, Atru.chr9.2284

Component MIP1 (2):
Atru.chr6.3273 Atru.chr6.3288

Component MIP2 (1):
Atru.chr12.2311

Component MIP3 (1):
Atru.chr6.2773

MapMan bin: Vesicle trafficking > Golgi-ER retrograde trafficking > vesicle tethering > DSL1 tethering complex
Identifier: 22.2.3.2
Parent bin: Vesicle trafficking > Golgi-ER retrograde trafficking > vesicle tethering
Child terms with annotated genes: Vesicle trafficking > Golgi-ER retrograde trafficking > vesicle tethering > DSL1 tethering complex > component MAG2 (3); Vesicle trafficking > Golgi-ER retrograde trafficking > vesicle tethering > DSL1 tethering complex > component MIP1 (2); Vesicle trafficking > Golgi-ER retrograde trafficking > vesicle tethering > DSL1 tethering complex > component MIP2 (1); Vesicle trafficking > Golgi-ER retrograde trafficking > vesicle tethering > DSL1 tethering complex > component MIP3 (1)
